Organism: Corynebacterium falsenii. Proteins placed by automatic annotation (unreviewed entries).

Sub-pathway: 7,8-dihydroneopterin triphosphate from GTP
Step 1 of 1: GTP cyclohydrolase I (EC 3.5.4.16). Genes: folE (D3M95_10015, A0A418Q4Z6)
  GTP + H2O = 7,8-dihydroneopterin 3'-triphosphate + formate + H(+) [RHEA:17473]

Pathway: 7,8-dihydroneopterin triphosphate biosynthesis (cofactor biosynthesis) in Corynebacterium falsenii.
